One subsystem of Lachancea_fermentati (Yeast-Species-GEMs, models), a genome-scale metabolic model of Lachancea fermentati: 556 reactions and 33 genes (part 3 of 4).

reaction | equation | compartment | EC | gene rule | PMID
CL (1-16:0, 2-16:1, 3-18:1, 4-16:1) phospholipase (1-position), mitochondrial membrane | H2O + cardiolipin (1-16:0, 2-16:1, 3-18:1, 4-16:1) -> H+ + palmitate + monolysocardiolipin (2-16:1, 3-18:1, 4-16:1) | mitochondrial membrane | 3.5.1.- | A0A1G4MIU6_LACFM | -
MLCL (1-16:0, 2-16:1, 4-16:1):PC (1-16:0, 2-18:1) acyltransferase, mitochondrial membrane | monolysocardiolipin (1-16:0, 2-16:1, 4-16:1) + phosphatidylcholine (1-16:0, 2-18:1) <-> cardiolipin (1-16:0, 2-16:1, 3-18:1, 4-16:1) + 1-acylglycerophosphocholine (16:0) | mitochondrial membrane | 2.3.1.23 | A0A1G4MES9_LACFM | -
MLCL (1-16:0, 2-16:1, 4-16:1):PC (1-16:1, 2-18:1) acyltransferase, mitochondrial membrane | monolysocardiolipin (1-16:0, 2-16:1, 4-16:1) + phosphatidylcholine (1-16:1, 2-18:1) <-> cardiolipin (1-16:0, 2-16:1, 3-18:1, 4-16:1) + 1-acylglycerophosphocholine (16:1) | mitochondrial membrane | 2.3.1.23 | A0A1G4MES9_LACFM | -
MLCL (1-16:0, 2-16:1, 4-16:1):PC (1-18:0, 2-18:1) acyltransferase, mitochondrial membrane | monolysocardiolipin (1-16:0, 2-16:1, 4-16:1) + phosphatidylcholine (1-18:0, 2-18:1) <-> cardiolipin (1-16:0, 2-16:1, 3-18:1, 4-16:1) + 1-acylglycerophosphocholine (18:0) | mitochondrial membrane | 2.3.1.23 | A0A1G4MES9_LACFM | -
MLCL (1-16:0, 2-16:1, 4-18:1):PC (1-18:0, 2-16:1) acyltransferase, mitochondrial membrane | monolysocardiolipin (1-16:0, 2-16:1, 4-18:1) + phosphatidylcholine (1-18:0, 2-16:1) <-> cardiolipin (1-16:0, 2-16:1, 3-16:1, 4-18:1) + 1-acylglycerophosphocholine (18:0) | mitochondrial membrane | 2.3.1.23 | A0A1G4MES9_LACFM | -
CL (1-16:0, 2-16:1, 3-16:1, 4-18:1) phospholipase (1-position), mitochondrial membrane | H2O + cardiolipin (1-16:0, 2-16:1, 3-16:1, 4-18:1) -> H+ + palmitate + monolysocardiolipin (2-16:1, 3-16:1, 4-18:1) | mitochondrial membrane | 3.5.1.- | A0A1G4MIU6_LACFM | -
MLCL (1-16:0, 2-16:1, 4-18:1):PC (1-16:0, 2-16:1) acyltransferase, mitochondrial membrane | monolysocardiolipin (1-16:0, 2-16:1, 4-18:1) + phosphatidylcholine (1-16:0, 2-16:1) <-> cardiolipin (1-16:0, 2-16:1, 3-16:1, 4-18:1) + 1-acylglycerophosphocholine (16:0) | mitochondrial membrane | 2.3.1.23 | A0A1G4MES9_LACFM | -
MLCL (1-16:0, 2-16:1, 4-18:1):PC (1-16:1, 2-16:1) acyltransferase, mitochondrial membrane | monolysocardiolipin (1-16:0, 2-16:1, 4-18:1) + phosphatidylcholine (1-16:1, 2-16:1) <-> cardiolipin (1-16:0, 2-16:1, 3-16:1, 4-18:1) + 1-acylglycerophosphocholine (16:1) | mitochondrial membrane | 2.3.1.23 | A0A1G4MES9_LACFM | -
MLCL (1-16:0, 2-16:1, 4-18:1):PC (1-18:1, 2-16:1) acyltransferase, mitochondrial membrane | monolysocardiolipin (1-16:0, 2-16:1, 4-18:1) + phosphatidylcholine (1-18:1, 2-16:1) <-> cardiolipin (1-16:0, 2-16:1, 3-16:1, 4-18:1) + 1-acylglycerophosphocholine (18:1) | mitochondrial membrane | 2.3.1.23 | A0A1G4MES9_LACFM | -
MLCL (1-16:0, 2-16:1, 4-18:1):PC (1-18:1, 2-18:1) acyltransferase, mitochondrial membrane | monolysocardiolipin (1-16:0, 2-16:1, 4-18:1) + phosphatidylcholine (1-18:1, 2-18:1) <-> 1-acylglycerophosphocholine (18:1) + cardiolipin (1-16:0, 2-16:1, 3-18:1, 4-18:1) | mitochondrial membrane | 2.3.1.23 | A0A1G4MES9_LACFM | -
MLCL (1-16:1, 2-16:1, 4-18:1):PC (1-18:1, 2-18:1) acyltransferase, mitochondrial membrane | monolysocardiolipin (1-16:1, 2-16:1, 4-18:1) + phosphatidylcholine (1-18:1, 2-18:1) <-> 1-acylglycerophosphocholine (18:1) + cardiolipin (1-16:1, 2-16:1, 3-18:1, 4-18:1) | mitochondrial membrane | 2.3.1.23 | A0A1G4MES9_LACFM | -
MLCL (1-18:0, 2-16:1, 4-16:1):PC (1-18:1, 2-16:1) acyltransferase, mitochondrial membrane | monolysocardiolipin (1-18:0, 2-16:1, 4-16:1) + phosphatidylcholine (1-18:1, 2-16:1) <-> cardiolipin (1-18:0, 2-16:1, 3-16:1, 4-16:1) + 1-acylglycerophosphocholine (18:1) | mitochondrial membrane | 2.3.1.23 | A0A1G4MES9_LACFM | -
CL (1-18:0, 2-16:1, 3-16:1, 4-16:1) phospholipase (1-position), mitochondrial membrane | H2O + cardiolipin (1-18:0, 2-16:1, 3-16:1, 4-16:1) -> H+ + monolysocardiolipin (2-16:1, 3-16:1, 4-16:1) + stearate | mitochondrial membrane | 3.5.1.- | A0A1G4MIU6_LACFM | -
MLCL (1-18:0, 2-16:1, 4-16:1):PC (1-16:0, 2-16:1) acyltransferase, mitochondrial membrane | monolysocardiolipin (1-18:0, 2-16:1, 4-16:1) + phosphatidylcholine (1-16:0, 2-16:1) <-> cardiolipin (1-18:0, 2-16:1, 3-16:1, 4-16:1) + 1-acylglycerophosphocholine (16:0) | mitochondrial membrane | 2.3.1.23 | A0A1G4MES9_LACFM | -
MLCL (1-18:0, 2-16:1, 4-16:1):PC (1-16:1, 2-16:1) acyltransferase, mitochondrial membrane | monolysocardiolipin (1-18:0, 2-16:1, 4-16:1) + phosphatidylcholine (1-16:1, 2-16:1) <-> cardiolipin (1-18:0, 2-16:1, 3-16:1, 4-16:1) + 1-acylglycerophosphocholine (16:1) | mitochondrial membrane | 2.3.1.23 | A0A1G4MES9_LACFM | -
MLCL (1-18:0, 2-16:1, 4-16:1):PC (1-18:0, 2-16:1) acyltransferase, mitochondrial membrane | monolysocardiolipin (1-18:0, 2-16:1, 4-16:1) + phosphatidylcholine (1-18:0, 2-16:1) <-> cardiolipin (1-18:0, 2-16:1, 3-16:1, 4-16:1) + 1-acylglycerophosphocholine (18:0) | mitochondrial membrane | 2.3.1.23 | A0A1G4MES9_LACFM | -
MLCL (1-16:0, 2-16:1, 4-18:1):PC (1-18:0, 2-18:1) acyltransferase, mitochondrial membrane | monolysocardiolipin (1-16:0, 2-16:1, 4-18:1) + phosphatidylcholine (1-18:0, 2-18:1) <-> 1-acylglycerophosphocholine (18:0) + cardiolipin (1-16:0, 2-16:1, 3-18:1, 4-18:1) | mitochondrial membrane | 2.3.1.23 | A0A1G4MES9_LACFM | -
MLCL (1-16:1, 2-16:1, 4-18:1):PC (1-18:0, 2-18:1) acyltransferase, mitochondrial membrane | monolysocardiolipin (1-16:1, 2-16:1, 4-18:1) + phosphatidylcholine (1-18:0, 2-18:1) <-> 1-acylglycerophosphocholine (18:0) + cardiolipin (1-16:1, 2-16:1, 3-18:1, 4-18:1) | mitochondrial membrane | 2.3.1.23 | A0A1G4MES9_LACFM | -
MLCL (1-18:0, 2-16:1, 4-16:1):PC (1-18:0, 2-18:1) acyltransferase, mitochondrial membrane | monolysocardiolipin (1-18:0, 2-16:1, 4-16:1) + phosphatidylcholine (1-18:0, 2-18:1) <-> cardiolipin (1-18:0, 2-16:1, 3-18:1, 4-16:1) + 1-acylglycerophosphocholine (18:0) | mitochondrial membrane | 2.3.1.23 | A0A1G4MES9_LACFM | -
CL (1-18:0, 2-16:1, 3-18:1, 4-16:1) phospholipase (1-position), mitochondrial membrane | H2O + cardiolipin (1-18:0, 2-16:1, 3-18:1, 4-16:1) -> H+ + monolysocardiolipin (2-16:1, 3-18:1, 4-16:1) + stearate | mitochondrial membrane | 3.5.1.- | A0A1G4MIU6_LACFM | -
MLCL (1-18:0, 2-16:1, 4-16:1):PC (1-16:0, 2-18:1) acyltransferase, mitochondrial membrane | monolysocardiolipin (1-18:0, 2-16:1, 4-16:1) + phosphatidylcholine (1-16:0, 2-18:1) <-> cardiolipin (1-18:0, 2-16:1, 3-18:1, 4-16:1) + 1-acylglycerophosphocholine (16:0) | mitochondrial membrane | 2.3.1.23 | A0A1G4MES9_LACFM | -
MLCL (1-18:0, 2-16:1, 4-16:1):PC (1-16:1, 2-18:1) acyltransferase, mitochondrial membrane | monolysocardiolipin (1-18:0, 2-16:1, 4-16:1) + phosphatidylcholine (1-16:1, 2-18:1) <-> cardiolipin (1-18:0, 2-16:1, 3-18:1, 4-16:1) + 1-acylglycerophosphocholine (16:1) | mitochondrial membrane | 2.3.1.23 | A0A1G4MES9_LACFM | -
MLCL (1-18:0, 2-16:1, 4-16:1):PC (1-18:1, 2-18:1) acyltransferase, mitochondrial membrane | monolysocardiolipin (1-18:0, 2-16:1, 4-16:1) + phosphatidylcholine (1-18:1, 2-18:1) <-> cardiolipin (1-18:0, 2-16:1, 3-18:1, 4-16:1) + 1-acylglycerophosphocholine (18:1) | mitochondrial membrane | 2.3.1.23 | A0A1G4MES9_LACFM | -
MLCL (1-18:0, 2-16:1, 4-18:1):PC (1-18:1, 2-16:1) acyltransferase, mitochondrial membrane | monolysocardiolipin (1-18:0, 2-16:1, 4-18:1) + phosphatidylcholine (1-18:1, 2-16:1) <-> cardiolipin (1-18:0, 2-16:1, 3-16:1, 4-18:1) + 1-acylglycerophosphocholine (18:1) | mitochondrial membrane | 2.3.1.23 | A0A1G4MES9_LACFM | -
CL (1-18:0, 2-16:1, 3-16:1, 4-18:1) phospholipase (1-position), mitochondrial membrane | H2O + cardiolipin (1-18:0, 2-16:1, 3-16:1, 4-18:1) -> H+ + monolysocardiolipin (2-16:1, 3-16:1, 4-18:1) + stearate | mitochondrial membrane | 3.5.1.- | A0A1G4MIU6_LACFM | -
MLCL (1-18:0, 2-16:1, 4-18:1):PC (1-16:0, 2-16:1) acyltransferase, mitochondrial membrane | monolysocardiolipin (1-18:0, 2-16:1, 4-18:1) + phosphatidylcholine (1-16:0, 2-16:1) <-> cardiolipin (1-18:0, 2-16:1, 3-16:1, 4-18:1) + 1-acylglycerophosphocholine (16:0) | mitochondrial membrane | 2.3.1.23 | A0A1G4MES9_LACFM | -
MLCL (1-18:0, 2-16:1, 4-18:1):PC (1-16:1, 2-16:1) acyltransferase, mitochondrial membrane | monolysocardiolipin (1-18:0, 2-16:1, 4-18:1) + phosphatidylcholine (1-16:1, 2-16:1) <-> cardiolipin (1-18:0, 2-16:1, 3-16:1, 4-18:1) + 1-acylglycerophosphocholine (16:1) | mitochondrial membrane | 2.3.1.23 | A0A1G4MES9_LACFM | -
MLCL (1-18:0, 2-16:1, 4-18:1):PC (1-18:0, 2-16:1) acyltransferase, mitochondrial membrane | monolysocardiolipin (1-18:0, 2-16:1, 4-18:1) + phosphatidylcholine (1-18:0, 2-16:1) <-> cardiolipin (1-18:0, 2-16:1, 3-16:1, 4-18:1) + 1-acylglycerophosphocholine (18:0) | mitochondrial membrane | 2.3.1.23 | A0A1G4MES9_LACFM | -
MLCL (1-18:0, 2-16:1, 4-18:1):PC (1-18:0, 2-18:1) acyltransferase, mitochondrial membrane | monolysocardiolipin (1-18:0, 2-16:1, 4-18:1) + phosphatidylcholine (1-18:0, 2-18:1) <-> 1-acylglycerophosphocholine (18:0) + cardiolipin (1-18:0, 2-16:1, 3-18:1, 4-18:1) | mitochondrial membrane | 2.3.1.23 | A0A1G4MES9_LACFM | -
MLCL (1-18:1, 2-16:1, 4-18:1):PC (1-18:0, 2-18:1) acyltransferase, mitochondrial membrane | monolysocardiolipin (1-18:1, 2-16:1, 4-18:1) + phosphatidylcholine (1-18:0, 2-18:1) <-> 1-acylglycerophosphocholine (18:0) + cardiolipin (1-18:1, 2-16:1, 3-18:1, 4-18:1) | mitochondrial membrane | 2.3.1.23 | A0A1G4MES9_LACFM | -
MLCL (1-16:0, 2-18:1, 4-16:1):PC (1-18:0, 2-16:1) acyltransferase, mitochondrial membrane | monolysocardiolipin (1-16:0, 2-18:1, 4-16:1) + phosphatidylcholine (1-18:0, 2-16:1) <-> cardiolipin (1-16:0, 2-18:1, 3-16:1, 4-16:1) + 1-acylglycerophosphocholine (18:0) | mitochondrial membrane | 2.3.1.23 | A0A1G4MES9_LACFM | -
CL (1-16:0, 2-18:1, 3-16:1, 4-16:1) phospholipase (1-position), mitochondrial membrane | H2O + cardiolipin (1-16:0, 2-18:1, 3-16:1, 4-16:1) -> H+ + palmitate + monolysocardiolipin (2-18:1, 3-16:1, 4-16:1) | mitochondrial membrane | 3.5.1.- | A0A1G4MIU6_LACFM | -
MLCL (2-18:1, 3-16:1, 4-16:1):PC (1-16:0, 2-18:1) acyltransferase, mitochondrial membrane | monolysocardiolipin (2-18:1, 3-16:1, 4-16:1) + phosphatidylcholine (1-16:0, 2-18:1) <-> 1-acylglycerophosphocholine (16:0) + cardiolipin (1-18:1, 2-18:1, 3-16:1, 4-16:1) | mitochondrial membrane | 2.3.1.23 | A0A1G4MES9_LACFM | -
MLCL (2-18:1, 3-16:0, 4-16:1):PC (1-16:0, 2-18:1) acyltransferase, mitochondrial membrane | monolysocardiolipin (2-18:1, 3-16:0, 4-16:1) + phosphatidylcholine (1-16:0, 2-18:1) <-> 1-acylglycerophosphocholine (16:0) + cardiolipin (1-18:1, 2-18:1, 3-16:0, 4-16:1) | mitochondrial membrane | 2.3.1.23 | A0A1G4MES9_LACFM | -
MLCL (2-18:1, 3-18:0, 4-16:1):PC (1-16:0, 2-18:1) acyltransferase, mitochondrial membrane | monolysocardiolipin (2-18:1, 3-18:0, 4-16:1) + phosphatidylcholine (1-16:0, 2-18:1) <-> 1-acylglycerophosphocholine (16:0) + cardiolipin (1-18:1, 2-18:1, 3-18:0, 4-16:1) | mitochondrial membrane | 2.3.1.23 | A0A1G4MES9_LACFM | -
MLCL (2-18:1, 3-18:1, 4-16:1):PC (1-16:0, 2-18:1) acyltransferase, mitochondrial membrane | monolysocardiolipin (2-18:1, 3-18:1, 4-16:1) + phosphatidylcholine (1-16:0, 2-18:1) <-> 1-acylglycerophosphocholine (16:0) + cardiolipin (1-18:1, 2-18:1, 3-18:1, 4-16:1) | mitochondrial membrane | 2.3.1.23 | A0A1G4MES9_LACFM | -
MLCL (2-18:1, 3-16:0, 4-18:1):PC (1-16:0, 2-18:1) acyltransferase, mitochondrial membrane | monolysocardiolipin (2-18:1, 3-16:0, 4-18:1) + phosphatidylcholine (1-16:0, 2-18:1) <-> 1-acylglycerophosphocholine (16:0) + cardiolipin (1-18:1, 2-18:1, 3-16:0, 4-18:1) | mitochondrial membrane | 2.3.1.23 | A0A1G4MES9_LACFM | -
MLCL (2-18:1, 3-16:1, 4-18:1):PC (1-16:0, 2-18:1) acyltransferase, mitochondrial membrane | monolysocardiolipin (2-18:1, 3-16:1, 4-18:1) + phosphatidylcholine (1-16:0, 2-18:1) <-> 1-acylglycerophosphocholine (16:0) + cardiolipin (1-18:1, 2-18:1, 3-16:1, 4-18:1) | mitochondrial membrane | 2.3.1.23 | A0A1G4MES9_LACFM | -
MLCL (1-16:0, 2-16:1, 4-18:1):PC (1-16:0, 2-18:1) acyltransferase, mitochondrial membrane | monolysocardiolipin (1-16:0, 2-16:1, 4-18:1) + phosphatidylcholine (1-16:0, 2-18:1) <-> 1-acylglycerophosphocholine (16:0) + cardiolipin (1-16:0, 2-16:1, 3-18:1, 4-18:1) | mitochondrial membrane | 2.3.1.23 | A0A1G4MES9_LACFM | -
MLCL (1-16:1, 2-16:1, 4-18:1):PC (1-16:0, 2-18:1) acyltransferase, mitochondrial membrane | monolysocardiolipin (1-16:1, 2-16:1, 4-18:1) + phosphatidylcholine (1-16:0, 2-18:1) <-> 1-acylglycerophosphocholine (16:0) + cardiolipin (1-16:1, 2-16:1, 3-18:1, 4-18:1) | mitochondrial membrane | 2.3.1.23 | A0A1G4MES9_LACFM | -
MLCL (1-18:0, 2-16:1, 4-18:1):PC (1-16:0, 2-18:1) acyltransferase, mitochondrial membrane | monolysocardiolipin (1-18:0, 2-16:1, 4-18:1) + phosphatidylcholine (1-16:0, 2-18:1) <-> 1-acylglycerophosphocholine (16:0) + cardiolipin (1-18:0, 2-16:1, 3-18:1, 4-18:1) | mitochondrial membrane | 2.3.1.23 | A0A1G4MES9_LACFM | -
MLCL (1-18:1, 2-16:1, 4-18:1):PC (1-16:0, 2-18:1) acyltransferase, mitochondrial membrane | monolysocardiolipin (1-18:1, 2-16:1, 4-18:1) + phosphatidylcholine (1-16:0, 2-18:1) <-> 1-acylglycerophosphocholine (16:0) + cardiolipin (1-18:1, 2-16:1, 3-18:1, 4-18:1) | mitochondrial membrane | 2.3.1.23 | A0A1G4MES9_LACFM | -
MLCL (1-16:0, 2-18:1, 4-16:1):PC (1-16:0, 2-16:1) acyltransferase, mitochondrial membrane | monolysocardiolipin (1-16:0, 2-18:1, 4-16:1) + phosphatidylcholine (1-16:0, 2-16:1) <-> cardiolipin (1-16:0, 2-18:1, 3-16:1, 4-16:1) + 1-acylglycerophosphocholine (16:0) | mitochondrial membrane | 2.3.1.23 | A0A1G4MES9_LACFM | -
MLCL (1-16:0, 2-18:1, 4-16:1):PC (1-16:1, 2-16:1) acyltransferase, mitochondrial membrane | monolysocardiolipin (1-16:0, 2-18:1, 4-16:1) + phosphatidylcholine (1-16:1, 2-16:1) <-> cardiolipin (1-16:0, 2-18:1, 3-16:1, 4-16:1) + 1-acylglycerophosphocholine (16:1) | mitochondrial membrane | 2.3.1.23 | A0A1G4MES9_LACFM | -
MLCL (1-16:0, 2-18:1, 4-16:1):PC (1-18:1, 2-16:1) acyltransferase, mitochondrial membrane | monolysocardiolipin (1-16:0, 2-18:1, 4-16:1) + phosphatidylcholine (1-18:1, 2-16:1) <-> cardiolipin (1-16:0, 2-18:1, 3-16:1, 4-16:1) + 1-acylglycerophosphocholine (18:1) | mitochondrial membrane | 2.3.1.23 | A0A1G4MES9_LACFM | -
MLCL (1-18:0, 2-16:1, 4-18:1):PC (1-18:1, 2-18:1) acyltransferase, mitochondrial membrane | monolysocardiolipin (1-18:0, 2-16:1, 4-18:1) + phosphatidylcholine (1-18:1, 2-18:1) <-> 1-acylglycerophosphocholine (18:1) + cardiolipin (1-18:0, 2-16:1, 3-18:1, 4-18:1) | mitochondrial membrane | 2.3.1.23 | A0A1G4MES9_LACFM | -
MLCL (1-18:1, 2-16:1, 4-18:1):PC (1-18:1, 2-18:1) acyltransferase, mitochondrial membrane | monolysocardiolipin (1-18:1, 2-16:1, 4-18:1) + phosphatidylcholine (1-18:1, 2-18:1) <-> 1-acylglycerophosphocholine (18:1) + cardiolipin (1-18:1, 2-16:1, 3-18:1, 4-18:1) | mitochondrial membrane | 2.3.1.23 | A0A1G4MES9_LACFM | -
MLCL (1-16:0, 2-18:1, 4-16:1):PC (1-18:1, 2-18:1) acyltransferase, mitochondrial membrane | monolysocardiolipin (1-16:0, 2-18:1, 4-16:1) + phosphatidylcholine (1-18:1, 2-18:1) <-> cardiolipin (1-16:0, 2-18:1, 3-18:1, 4-16:1) + 1-acylglycerophosphocholine (18:1) | mitochondrial membrane | 2.3.1.23 | A0A1G4MES9_LACFM | -
CL (1-16:0, 2-18:1, 3-18:1, 4-16:1) phospholipase (1-position), mitochondrial membrane | H2O + cardiolipin (1-16:0, 2-18:1, 3-18:1, 4-16:1) -> H+ + palmitate + monolysocardiolipin (2-18:1, 3-18:1, 4-16:1) | mitochondrial membrane | 3.5.1.- | A0A1G4MIU6_LACFM | -
MLCL (1-16:0, 2-18:1, 4-16:1):PC (1-16:0, 2-18:1) acyltransferase, mitochondrial membrane | monolysocardiolipin (1-16:0, 2-18:1, 4-16:1) + phosphatidylcholine (1-16:0, 2-18:1) <-> cardiolipin (1-16:0, 2-18:1, 3-18:1, 4-16:1) + 1-acylglycerophosphocholine (16:0) | mitochondrial membrane | 2.3.1.23 | A0A1G4MES9_LACFM | -
MLCL (1-16:0, 2-18:1, 4-16:1):PC (1-16:1, 2-18:1) acyltransferase, mitochondrial membrane | monolysocardiolipin (1-16:0, 2-18:1, 4-16:1) + phosphatidylcholine (1-16:1, 2-18:1) <-> cardiolipin (1-16:0, 2-18:1, 3-18:1, 4-16:1) + 1-acylglycerophosphocholine (16:1) | mitochondrial membrane | 2.3.1.23 | A0A1G4MES9_LACFM | -
MLCL (1-16:0, 2-18:1, 4-16:1):PC (1-18:0, 2-18:1) acyltransferase, mitochondrial membrane | monolysocardiolipin (1-16:0, 2-18:1, 4-16:1) + phosphatidylcholine (1-18:0, 2-18:1) <-> cardiolipin (1-16:0, 2-18:1, 3-18:1, 4-16:1) + 1-acylglycerophosphocholine (18:0) | mitochondrial membrane | 2.3.1.23 | A0A1G4MES9_LACFM | -
MLCL (1-16:0, 2-18:1, 4-18:1):PC (1-18:0, 2-16:1) acyltransferase, mitochondrial membrane | monolysocardiolipin (1-16:0, 2-18:1, 4-18:1) + phosphatidylcholine (1-18:0, 2-16:1) <-> cardiolipin (1-16:0, 2-18:1, 3-16:1, 4-18:1) + 1-acylglycerophosphocholine (18:0) | mitochondrial membrane | 2.3.1.23 | A0A1G4MES9_LACFM | -
CL (1-16:0, 2-18:1, 3-16:1, 4-18:1) phospholipase (1-position), mitochondrial membrane | H2O + cardiolipin (1-16:0, 2-18:1, 3-16:1, 4-18:1) -> H+ + palmitate + monolysocardiolipin (2-18:1, 3-16:1, 4-18:1) | mitochondrial membrane | 3.5.1.- | A0A1G4MIU6_LACFM | -
MLCL (2-18:1, 3-16:1, 4-18:1):PC (1-16:1, 2-18:1) acyltransferase, mitochondrial membrane | monolysocardiolipin (2-18:1, 3-16:1, 4-18:1) + phosphatidylcholine (1-16:1, 2-18:1) <-> 1-acylglycerophosphocholine (16:1) + cardiolipin (1-18:1, 2-18:1, 3-16:1, 4-18:1) | mitochondrial membrane | 2.3.1.23 | A0A1G4MES9_LACFM | -
MLCL (2-18:1, 3-16:0, 4-18:1):PC (1-16:1, 2-18:1) acyltransferase, mitochondrial membrane | monolysocardiolipin (2-18:1, 3-16:0, 4-18:1) + phosphatidylcholine (1-16:1, 2-18:1) <-> 1-acylglycerophosphocholine (16:1) + cardiolipin (1-18:1, 2-18:1, 3-16:0, 4-18:1) | mitochondrial membrane | 2.3.1.23 | A0A1G4MES9_LACFM | -
MLCL (1-16:0, 2-16:1, 4-18:1):PC (1-16:1, 2-18:1) acyltransferase, mitochondrial membrane | monolysocardiolipin (1-16:0, 2-16:1, 4-18:1) + phosphatidylcholine (1-16:1, 2-18:1) <-> 1-acylglycerophosphocholine (16:1) + cardiolipin (1-16:0, 2-16:1, 3-18:1, 4-18:1) | mitochondrial membrane | 2.3.1.23 | A0A1G4MES9_LACFM | -
MLCL (1-16:1, 2-16:1, 4-18:1):PC (1-16:1, 2-18:1) acyltransferase, mitochondrial membrane | monolysocardiolipin (1-16:1, 2-16:1, 4-18:1) + phosphatidylcholine (1-16:1, 2-18:1) <-> 1-acylglycerophosphocholine (16:1) + cardiolipin (1-16:1, 2-16:1, 3-18:1, 4-18:1) | mitochondrial membrane | 2.3.1.23 | A0A1G4MES9_LACFM | -
MLCL (1-18:0, 2-16:1, 4-18:1):PC (1-16:1, 2-18:1) acyltransferase, mitochondrial membrane | monolysocardiolipin (1-18:0, 2-16:1, 4-18:1) + phosphatidylcholine (1-16:1, 2-18:1) <-> 1-acylglycerophosphocholine (16:1) + cardiolipin (1-18:0, 2-16:1, 3-18:1, 4-18:1) | mitochondrial membrane | 2.3.1.23 | A0A1G4MES9_LACFM | -
MLCL (1-18:1, 2-16:1, 4-18:1):PC (1-16:1, 2-18:1) acyltransferase, mitochondrial membrane | monolysocardiolipin (1-18:1, 2-16:1, 4-18:1) + phosphatidylcholine (1-16:1, 2-18:1) <-> 1-acylglycerophosphocholine (16:1) + cardiolipin (1-18:1, 2-16:1, 3-18:1, 4-18:1) | mitochondrial membrane | 2.3.1.23 | A0A1G4MES9_LACFM | -
MLCL (1-16:0, 2-18:1, 4-18:1):PC (1-16:1, 2-16:1) acyltransferase, mitochondrial membrane | monolysocardiolipin (1-16:0, 2-18:1, 4-18:1) + phosphatidylcholine (1-16:1, 2-16:1) <-> cardiolipin (1-16:0, 2-18:1, 3-16:1, 4-18:1) + 1-acylglycerophosphocholine (16:1) | mitochondrial membrane | 2.3.1.23 | A0A1G4MES9_LACFM | -
MLCL (1-16:0, 2-18:1, 4-18:1):PC (1-16:0, 2-16:1) acyltransferase, mitochondrial membrane | monolysocardiolipin (1-16:0, 2-18:1, 4-18:1) + phosphatidylcholine (1-16:0, 2-16:1) <-> cardiolipin (1-16:0, 2-18:1, 3-16:1, 4-18:1) + 1-acylglycerophosphocholine (16:0) | mitochondrial membrane | 2.3.1.23 | A0A1G4MES9_LACFM | -
MLCL (1-16:0, 2-18:1, 4-18:1):PC (1-18:1, 2-16:1) acyltransferase, mitochondrial membrane | monolysocardiolipin (1-16:0, 2-18:1, 4-18:1) + phosphatidylcholine (1-18:1, 2-16:1) <-> cardiolipin (1-16:0, 2-18:1, 3-16:1, 4-18:1) + 1-acylglycerophosphocholine (18:1) | mitochondrial membrane | 2.3.1.23 | A0A1G4MES9_LACFM | -
MLCL (1-16:0, 2-18:1, 4-18:1):PC (1-18:1, 2-18:1) acyltransferase, mitochondrial membrane | monolysocardiolipin (1-16:0, 2-18:1, 4-18:1) + phosphatidylcholine (1-18:1, 2-18:1) <-> 1-acylglycerophosphocholine (18:1) + cardiolipin (1-16:0, 2-18:1, 3-18:1, 4-18:1) | mitochondrial membrane | 2.3.1.23 | A0A1G4MES9_LACFM | -
MLCL (1-16:1, 2-18:1, 4-18:1):PC (1-18:1, 2-18:1) acyltransferase, mitochondrial membrane | monolysocardiolipin (1-16:1, 2-18:1, 4-18:1) + phosphatidylcholine (1-18:1, 2-18:1) <-> 1-acylglycerophosphocholine (18:1) + cardiolipin (1-16:1, 2-18:1, 3-18:1, 4-18:1) | mitochondrial membrane | 2.3.1.23 | A0A1G4MES9_LACFM | -
MLCL (1-16:1, 2-18:1, 4-18:1):PC (1-16:0, 2-18:1) acyltransferase, mitochondrial membrane | monolysocardiolipin (1-16:1, 2-18:1, 4-18:1) + phosphatidylcholine (1-16:0, 2-18:1) <-> 1-acylglycerophosphocholine (16:0) + cardiolipin (1-16:1, 2-18:1, 3-18:1, 4-18:1) | mitochondrial membrane | 2.3.1.23 | A0A1G4MES9_LACFM | -
MLCL (1-16:0, 2-18:1, 4-18:1):PC (1-16:0, 2-18:1) acyltransferase, mitochondrial membrane | monolysocardiolipin (1-16:0, 2-18:1, 4-18:1) + phosphatidylcholine (1-16:0, 2-18:1) <-> 1-acylglycerophosphocholine (16:0) + cardiolipin (1-16:0, 2-18:1, 3-18:1, 4-18:1) | mitochondrial membrane | 2.3.1.23 | A0A1G4MES9_LACFM | -
MLCL (1-16:0, 2-18:1, 4-18:1):PC (1-16:1, 2-18:1) acyltransferase, mitochondrial membrane | monolysocardiolipin (1-16:0, 2-18:1, 4-18:1) + phosphatidylcholine (1-16:1, 2-18:1) <-> 1-acylglycerophosphocholine (16:1) + cardiolipin (1-16:0, 2-18:1, 3-18:1, 4-18:1) | mitochondrial membrane | 2.3.1.23 | A0A1G4MES9_LACFM | -
MLCL (1-16:1, 2-18:1, 4-18:1):PC (1-16:1, 2-18:1) acyltransferase, mitochondrial membrane | monolysocardiolipin (1-16:1, 2-18:1, 4-18:1) + phosphatidylcholine (1-16:1, 2-18:1) <-> 1-acylglycerophosphocholine (16:1) + cardiolipin (1-16:1, 2-18:1, 3-18:1, 4-18:1) | mitochondrial membrane | 2.3.1.23 | A0A1G4MES9_LACFM | -
MLCL (1-16:1, 2-18:1, 4-18:1):PC (1-18:0, 2-18:1) acyltransferase, mitochondrial membrane | monolysocardiolipin (1-16:1, 2-18:1, 4-18:1) + phosphatidylcholine (1-18:0, 2-18:1) <-> 1-acylglycerophosphocholine (18:0) + cardiolipin (1-16:1, 2-18:1, 3-18:1, 4-18:1) | mitochondrial membrane | 2.3.1.23 | A0A1G4MES9_LACFM | -
MLCL (1-16:0, 2-18:1, 4-18:1):PC (1-18:0, 2-18:1) acyltransferase, mitochondrial membrane | monolysocardiolipin (1-16:0, 2-18:1, 4-18:1) + phosphatidylcholine (1-18:0, 2-18:1) <-> 1-acylglycerophosphocholine (18:0) + cardiolipin (1-16:0, 2-18:1, 3-18:1, 4-18:1) | mitochondrial membrane | 2.3.1.23 | A0A1G4MES9_LACFM | -
CL (1-16:0, 2-16:1, 3-16:0, 4-16:1) phospholipase (3-position), mitochondrial membrane | H2O + cardiolipin (1-16:0, 2-16:1, 3-16:0, 4-16:1) -> H+ + palmitate + monolysocardiolipin (1-16:0, 2-16:1, 4-16:1) | mitochondrial membrane | 3.5.1.- | A0A1G4MIU6_LACFM | -
CL synthase (1-16:1, 2-16:1, 3-16:0, 4-16:1), mitochondrial membrane | CDP-diacylglycerol (1-16:1, 2-16:1) + phosphatidylglycerol (1-16:0, 2-16:1) -> H+ + CMP + cardiolipin (1-16:1, 2-16:1, 3-16:0, 4-16:1) | mitochondrial membrane | 2.7.8.41 | A0A1G4M7K2_LACFM | -
CL synthase (1-18:0, 2-16:1, 3-16:0, 4-16:1), mitochondrial membrane | CDP-diacylglycerol (1-18:0, 2-16:1) + phosphatidylglycerol (1-16:0, 2-16:1) -> H+ + CMP + cardiolipin (1-18:0, 2-16:1, 3-16:0, 4-16:1) | mitochondrial membrane | 2.7.8.41 | A0A1G4M7K2_LACFM | -
CL (1-18:0, 2-16:1, 3-16:0, 4-16:1) phospholipase (1-position), mitochondrial membrane | H2O + cardiolipin (1-18:0, 2-16:1, 3-16:0, 4-16:1) -> H+ + monolysocardiolipin (2-16:1, 3-16:0, 4-16:1) + stearate | mitochondrial membrane | 3.5.1.- | A0A1G4MIU6_LACFM | -
CL (1-18:0, 2-16:1, 3-16:0, 4-16:1) phospholipase (3-position), mitochondrial membrane | H2O + cardiolipin (1-18:0, 2-16:1, 3-16:0, 4-16:1) -> H+ + palmitate + monolysocardiolipin (1-18:0, 2-16:1, 4-16:1) | mitochondrial membrane | 3.5.1.- | A0A1G4MIU6_LACFM | -
CL synthase (1-18:1, 2-16:1, 3-16:0, 4-16:1), mitochondrial membrane | CDP-diacylglycerol (1-18:1, 2-16:1) + phosphatidylglycerol (1-16:0, 2-16:1) -> H+ + CMP + cardiolipin (1-18:1, 2-16:1, 3-16:0, 4-16:1) | mitochondrial membrane | 2.7.8.41 | A0A1G4M7K2_LACFM | -
CL synthase (1-16:0, 2-18:1, 3-16:0, 4-16:1), mitochondrial membrane | CDP-diacylglycerol (1-16:0, 2-18:1) + phosphatidylglycerol (1-16:0, 2-16:1) -> H+ + CMP + cardiolipin (1-16:0, 2-18:1, 3-16:0, 4-16:1) | mitochondrial membrane | 2.7.8.41 | A0A1G4M7K2_LACFM | -
CL (1-16:0, 2-18:1, 3-16:0, 4-16:1) phospholipase (1-position), mitochondrial membrane | H2O + cardiolipin (1-16:0, 2-18:1, 3-16:0, 4-16:1) -> H+ + palmitate + monolysocardiolipin (2-18:1, 3-16:0, 4-16:1) | mitochondrial membrane | 3.5.1.- | A0A1G4MIU6_LACFM | -
CL (1-16:0, 2-18:1, 3-16:0, 4-16:1) phospholipase (3-position), mitochondrial membrane | H2O + cardiolipin (1-16:0, 2-18:1, 3-16:0, 4-16:1) -> H+ + palmitate + monolysocardiolipin (1-16:0, 2-18:1, 4-16:1) | mitochondrial membrane | 3.5.1.- | A0A1G4MIU6_LACFM | -
CL synthase (1-16:1, 2-18:1, 3-16:0, 4-16:1), mitochondrial membrane | CDP-diacylglycerol (1-16:1, 2-18:1) + phosphatidylglycerol (1-16:0, 2-16:1) -> H+ + CMP + cardiolipin (1-16:1, 2-18:1, 3-16:0, 4-16:1) | mitochondrial membrane | 2.7.8.41 | A0A1G4M7K2_LACFM | -
PG phospholipase C (1-16:0, 2-16:1), mitochondrial membrane | H2O + phosphatidylglycerol (1-16:0, 2-16:1) -> H+ + glycerol 3-phosphate + diglyceride (1-16:0, 2-16:1) | mitochondrial membrane | 3.1.4.- | A0A1G4M9M3_LACFM | -
phosphatidylglycerolphosphate synthase (1-16:1, 2-16:1), mitochondrial membrane | CDP-diacylglycerol (1-16:1, 2-16:1) + glycerol 3-phosphate -> H+ + CMP + 3-(3-sn-phosphatidyl)-sn-glycerol 1-phosphate (1-16:1, 2-16:1) | mitochondrial membrane | 2.7.8.5 | A0A1G4MFL3_LACFM | -
PGP phosphatase (1-16:1, 2-16:1), mitochondrial membrane | 3-(3-sn-phosphatidyl)-sn-glycerol 1-phosphate (1-16:1, 2-16:1) + H2O -> phosphate + phosphatidylglycerol (1-16:1, 2-16:1) | mitochondrial membrane | 3.1.3.27 | A0A1G4MC33_LACFM | -
CL synthase (1-16:0, 2-16:1, 3-16:1, 4-16:1), mitochondrial membrane | CDP-diacylglycerol (1-16:0, 2-16:1) + phosphatidylglycerol (1-16:1, 2-16:1) -> H+ + CMP + cardiolipin (1-16:0, 2-16:1, 3-16:1, 4-16:1) | mitochondrial membrane | 2.7.8.41 | A0A1G4M7K2_LACFM | -
CL synthase (1-16:1, 2-16:1, 3-16:1, 4-16:1), mitochondrial membrane | CDP-diacylglycerol (1-16:1, 2-16:1) + phosphatidylglycerol (1-16:1, 2-16:1) -> H+ + CMP + cardiolipin (1-16:1, 2-16:1, 3-16:1, 4-16:1) | mitochondrial membrane | 2.7.8.41 | A0A1G4M7K2_LACFM | -
CL synthase (1-18:0, 2-16:1, 3-16:1, 4-16:1), mitochondrial membrane | CDP-diacylglycerol (1-18:0, 2-16:1) + phosphatidylglycerol (1-16:1, 2-16:1) -> H+ + CMP + cardiolipin (1-18:0, 2-16:1, 3-16:1, 4-16:1) | mitochondrial membrane | 2.7.8.41 | A0A1G4M7K2_LACFM | -
CL synthase (1-18:1, 2-16:1, 3-16:1, 4-16:1), mitochondrial membrane | CDP-diacylglycerol (1-18:1, 2-16:1) + phosphatidylglycerol (1-16:1, 2-16:1) -> H+ + CMP + cardiolipin (1-18:1, 2-16:1, 3-16:1, 4-16:1) | mitochondrial membrane | 2.7.8.41 | A0A1G4M7K2_LACFM | -
CL synthase (1-16:0, 2-18:1, 3-16:1, 4-16:1), mitochondrial membrane | CDP-diacylglycerol (1-16:0, 2-18:1) + phosphatidylglycerol (1-16:1, 2-16:1) -> H+ + CMP + cardiolipin (1-16:0, 2-18:1, 3-16:1, 4-16:1) | mitochondrial membrane | 2.7.8.41 | A0A1G4M7K2_LACFM | -
CL synthase (1-16:1, 2-18:1, 3-16:1, 4-16:1), mitochondrial membrane | CDP-diacylglycerol (1-16:1, 2-18:1) + phosphatidylglycerol (1-16:1, 2-16:1) -> H+ + CMP + cardiolipin (1-16:1, 2-18:1, 3-16:1, 4-16:1) | mitochondrial membrane | 2.7.8.41 | A0A1G4M7K2_LACFM | -
PG phospholipase C (1-16:1, 2-16:1), mitochondrial membrane | H2O + phosphatidylglycerol (1-16:1, 2-16:1) -> H+ + glycerol 3-phosphate + diglyceride (1-16:1, 2-16:1) | mitochondrial membrane | 3.1.4.- | A0A1G4M9M3_LACFM | -
phosphatidylglycerolphosphate synthase (1-18:0, 2-16:1), mitochondrial membrane | CDP-diacylglycerol (1-18:0, 2-16:1) + glycerol 3-phosphate -> H+ + CMP + 3-(3-sn-phosphatidyl)-sn-glycerol 1-phosphate (1-18:0, 2-16:1) | mitochondrial membrane | 2.7.8.5 | A0A1G4MFL3_LACFM | -
PGP phosphatase (1-18:0, 2-16:1), mitochondrial membrane | 3-(3-sn-phosphatidyl)-sn-glycerol 1-phosphate (1-18:0, 2-16:1) + H2O -> phosphate + phosphatidylglycerol (1-18:0, 2-16:1) | mitochondrial membrane | 3.1.3.27 | A0A1G4MC33_LACFM | -
CL synthase (1-16:0, 2-16:1, 3-18:0, 4-16:1), mitochondrial membrane | CDP-diacylglycerol (1-16:0, 2-16:1) + phosphatidylglycerol (1-18:0, 2-16:1) -> H+ + CMP + cardiolipin (1-16:0, 2-16:1, 3-18:0, 4-16:1) | mitochondrial membrane | 2.7.8.41 | A0A1G4M7K2_LACFM | -
CL (1-16:0, 2-16:1, 3-18:0, 4-16:1) phospholipase (1-position), mitochondrial membrane | H2O + cardiolipin (1-16:0, 2-16:1, 3-18:0, 4-16:1) -> H+ + palmitate + monolysocardiolipin (2-16:1, 3-18:0, 4-16:1) | mitochondrial membrane | 3.5.1.- | A0A1G4MIU6_LACFM | -
CL (1-16:0, 2-16:1, 3-18:0, 4-16:1) phospholipase (3-position), mitochondrial membrane | H2O + cardiolipin (1-16:0, 2-16:1, 3-18:0, 4-16:1) -> H+ + stearate + monolysocardiolipin (1-16:0, 2-16:1, 4-16:1) | mitochondrial membrane | 3.5.1.- | A0A1G4MIU6_LACFM | -
CL synthase (1-16:1, 2-16:1, 3-18:0, 4-16:1), mitochondrial membrane | CDP-diacylglycerol (1-16:1, 2-16:1) + phosphatidylglycerol (1-18:0, 2-16:1) -> H+ + CMP + cardiolipin (1-16:1, 2-16:1, 3-18:0, 4-16:1) | mitochondrial membrane | 2.7.8.41 | A0A1G4M7K2_LACFM | -
CL synthase (1-18:0, 2-16:1, 3-18:0, 4-16:1), mitochondrial membrane | CDP-diacylglycerol (1-18:0, 2-16:1) + phosphatidylglycerol (1-18:0, 2-16:1) -> H+ + CMP + cardiolipin (1-18:0, 2-16:1, 3-18:0, 4-16:1) | mitochondrial membrane | 2.7.8.41 | A0A1G4M7K2_LACFM | -
CL (1-18:0, 2-16:1, 3-18:0, 4-16:1) phospholipase (1-position), mitochondrial membrane | H2O + cardiolipin (1-18:0, 2-16:1, 3-18:0, 4-16:1) -> H+ + monolysocardiolipin (2-16:1, 3-18:0, 4-16:1) + stearate | mitochondrial membrane | 3.5.1.- | A0A1G4MIU6_LACFM | -
CL (1-18:0, 2-16:1, 3-18:0, 4-16:1) phospholipase (3-position), mitochondrial membrane | H2O + cardiolipin (1-18:0, 2-16:1, 3-18:0, 4-16:1) -> H+ + stearate + monolysocardiolipin (1-18:0, 2-16:1, 4-16:1) | mitochondrial membrane | 3.5.1.- | A0A1G4MIU6_LACFM | -
CL synthase (1-18:1, 2-16:1, 3-18:0, 4-16:1), mitochondrial membrane | CDP-diacylglycerol (1-18:1, 2-16:1) + phosphatidylglycerol (1-18:0, 2-16:1) -> H+ + CMP + cardiolipin (1-18:1, 2-16:1, 3-18:0, 4-16:1) | mitochondrial membrane | 2.7.8.41 | A0A1G4M7K2_LACFM | -
CL synthase (1-16:0, 2-18:1, 3-18:0, 4-16:1), mitochondrial membrane | CDP-diacylglycerol (1-16:0, 2-18:1) + phosphatidylglycerol (1-18:0, 2-16:1) -> H+ + CMP + cardiolipin (1-16:0, 2-18:1, 3-18:0, 4-16:1) | mitochondrial membrane | 2.7.8.41 | A0A1G4M7K2_LACFM | -
CL (1-16:0, 2-18:1, 3-18:0, 4-16:1) phospholipase (1-position), mitochondrial membrane | H2O + cardiolipin (1-16:0, 2-18:1, 3-18:0, 4-16:1) -> H+ + palmitate + monolysocardiolipin (2-18:1, 3-18:0, 4-16:1) | mitochondrial membrane | 3.5.1.- | A0A1G4MIU6_LACFM | -
CL (1-16:0, 2-18:1, 3-18:0, 4-16:1) phospholipase (3-position), mitochondrial membrane | H2O + cardiolipin (1-16:0, 2-18:1, 3-18:0, 4-16:1) -> H+ + stearate + monolysocardiolipin (1-16:0, 2-18:1, 4-16:1) | mitochondrial membrane | 3.5.1.- | A0A1G4MIU6_LACFM | -
CL synthase (1-16:1, 2-18:1, 3-18:0, 4-16:1), mitochondrial membrane | CDP-diacylglycerol (1-16:1, 2-18:1) + phosphatidylglycerol (1-18:0, 2-16:1) -> H+ + CMP + cardiolipin (1-16:1, 2-18:1, 3-18:0, 4-16:1) | mitochondrial membrane | 2.7.8.41 | A0A1G4M7K2_LACFM | -
PG phospholipase C (1-18:0, 2-16:1), mitochondrial membrane | H2O + phosphatidylglycerol (1-18:0, 2-16:1) -> H+ + glycerol 3-phosphate + diglyceride (1-18:0, 2-16:1) | mitochondrial membrane | 3.1.4.- | A0A1G4M9M3_LACFM | -
phosphatidylglycerolphosphate synthase (1-18:1, 2-16:1), mitochondrial membrane | CDP-diacylglycerol (1-18:1, 2-16:1) + glycerol 3-phosphate -> H+ + CMP + 3-(3-sn-phosphatidyl)-sn-glycerol 1-phosphate (1-18:1, 2-16:1) | mitochondrial membrane | 2.7.8.5 | A0A1G4MFL3_LACFM | -
PGP phosphatase (1-18:1, 2-16:1), mitochondrial membrane | 3-(3-sn-phosphatidyl)-sn-glycerol 1-phosphate (1-18:1, 2-16:1) + H2O -> phosphate + phosphatidylglycerol (1-18:1, 2-16:1) | mitochondrial membrane | 3.1.3.27 | A0A1G4MC33_LACFM | -
CL synthase (1-16:0, 2-16:1, 3-18:1, 4-16:1), mitochondrial membrane | CDP-diacylglycerol (1-16:0, 2-16:1) + phosphatidylglycerol (1-18:1, 2-16:1) -> H+ + CMP + cardiolipin (1-16:0, 2-16:1, 3-18:1, 4-16:1) | mitochondrial membrane | 2.7.8.41 | A0A1G4M7K2_LACFM | -
CL synthase (1-16:1, 2-16:1, 3-18:1, 4-16:1), mitochondrial membrane | CDP-diacylglycerol (1-16:1, 2-16:1) + phosphatidylglycerol (1-18:1, 2-16:1) -> H+ + CMP + cardiolipin (1-16:1, 2-16:1, 3-18:1, 4-16:1) | mitochondrial membrane | 2.7.8.41 | A0A1G4M7K2_LACFM | -
CL synthase (1-18:0, 2-16:1, 3-18:1, 4-16:1), mitochondrial membrane | CDP-diacylglycerol (1-18:0, 2-16:1) + phosphatidylglycerol (1-18:1, 2-16:1) -> H+ + CMP + cardiolipin (1-18:0, 2-16:1, 3-18:1, 4-16:1) | mitochondrial membrane | 2.7.8.41 | A0A1G4M7K2_LACFM | -
CL synthase (1-18:1, 2-16:1, 3-18:1, 4-16:1), mitochondrial membrane | CDP-diacylglycerol (1-18:1, 2-16:1) + phosphatidylglycerol (1-18:1, 2-16:1) -> H+ + CMP + cardiolipin (1-18:1, 2-16:1, 3-18:1, 4-16:1) | mitochondrial membrane | 2.7.8.41 | A0A1G4M7K2_LACFM | -
CL synthase (1-16:0, 2-18:1, 3-18:1, 4-16:1), mitochondrial membrane | CDP-diacylglycerol (1-16:0, 2-18:1) + phosphatidylglycerol (1-18:1, 2-16:1) -> H+ + CMP + cardiolipin (1-16:0, 2-18:1, 3-18:1, 4-16:1) | mitochondrial membrane | 2.7.8.41 | A0A1G4M7K2_LACFM | -
CL synthase (1-16:1, 2-18:1, 3-18:1, 4-16:1), mitochondrial membrane | CDP-diacylglycerol (1-16:1, 2-18:1) + phosphatidylglycerol (1-18:1, 2-16:1) -> H+ + CMP + cardiolipin (1-16:1, 2-18:1, 3-18:1, 4-16:1) | mitochondrial membrane | 2.7.8.41 | A0A1G4M7K2_LACFM | -
PG phospholipase C (1-18:1, 2-16:1), mitochondrial membrane | H2O + phosphatidylglycerol (1-18:1, 2-16:1) -> H+ + glycerol 3-phosphate + diglyceride (1-18:1, 2-16:1) | mitochondrial membrane | 3.1.4.- | A0A1G4M9M3_LACFM | -
phosphatidylglycerolphosphate synthase (1-16:0, 2-18:1), mitochondrial membrane | CDP-diacylglycerol (1-16:0, 2-18:1) + glycerol 3-phosphate -> H+ + CMP + 3-(3-sn-phosphatidyl)-sn-glycerol 1-phosphate (1-16:0, 2-18:1) | mitochondrial membrane | 2.7.8.5 | A0A1G4MFL3_LACFM | -
PGP phosphatase (1-16:0, 2-18:1), mitochondrial membrane | 3-(3-sn-phosphatidyl)-sn-glycerol 1-phosphate (1-16:0, 2-18:1) + H2O -> phosphate + phosphatidylglycerol (1-16:0, 2-18:1) | mitochondrial membrane | 3.1.3.27 | A0A1G4MC33_LACFM | -
CL synthase (1-16:0, 2-16:1, 3-16:0, 4-18:1), mitochondrial membrane | CDP-diacylglycerol (1-16:0, 2-16:1) + phosphatidylglycerol (1-16:0, 2-18:1) -> H+ + CMP + cardiolipin (1-16:0, 2-16:1, 3-16:0, 4-18:1) | mitochondrial membrane | 2.7.8.41 | A0A1G4M7K2_LACFM | -
CL (1-16:0, 2-16:1, 3-16:0, 4-18:1) phospholipase (1-position), mitochondrial membrane | H2O + cardiolipin (1-16:0, 2-16:1, 3-16:0, 4-18:1) -> H+ + palmitate + monolysocardiolipin (2-16:1, 3-16:0, 4-18:1) | mitochondrial membrane | 3.5.1.- | A0A1G4MIU6_LACFM | -
CL (1-16:0, 2-16:1, 3-16:0, 4-18:1) phospholipase (3-position), mitochondrial membrane | H2O + cardiolipin (1-16:0, 2-16:1, 3-16:0, 4-18:1) -> H+ + palmitate + monolysocardiolipin (1-16:0, 2-16:1, 4-18:1) | mitochondrial membrane | 3.5.1.- | A0A1G4MIU6_LACFM | -
CL synthase (1-16:1, 2-16:1, 3-16:0, 4-18:1), mitochondrial membrane | CDP-diacylglycerol (1-16:1, 2-16:1) + phosphatidylglycerol (1-16:0, 2-18:1) -> H+ + CMP + cardiolipin (1-16:1, 2-16:1, 3-16:0, 4-18:1) | mitochondrial membrane | 2.7.8.41 | A0A1G4M7K2_LACFM | -
CL synthase (1-18:0, 2-16:1, 3-16:0, 4-18:1), mitochondrial membrane | CDP-diacylglycerol (1-18:0, 2-16:1) + phosphatidylglycerol (1-16:0, 2-18:1) -> H+ + CMP + cardiolipin (1-18:0, 2-16:1, 3-16:0, 4-18:1) | mitochondrial membrane | 2.7.8.41 | A0A1G4M7K2_LACFM | -
CL (1-18:0, 2-16:1, 3-16:0, 4-18:1) phospholipase (1-position), mitochondrial membrane | H2O + cardiolipin (1-18:0, 2-16:1, 3-16:0, 4-18:1) -> H+ + monolysocardiolipin (2-16:1, 3-16:0, 4-18:1) + stearate | mitochondrial membrane | 3.5.1.- | A0A1G4MIU6_LACFM | -
CL (1-18:0, 2-16:1, 3-16:0, 4-18:1) phospholipase (3-position), mitochondrial membrane | H2O + cardiolipin (1-18:0, 2-16:1, 3-16:0, 4-18:1) -> H+ + palmitate + monolysocardiolipin (1-18:0, 2-16:1, 4-18:1) | mitochondrial membrane | 3.5.1.- | A0A1G4MIU6_LACFM | -
CL synthase (1-18:1, 2-16:1, 3-16:0, 4-18:1), mitochondrial membrane | CDP-diacylglycerol (1-18:1, 2-16:1) + phosphatidylglycerol (1-16:0, 2-18:1) -> H+ + CMP + cardiolipin (1-18:1, 2-16:1, 3-16:0, 4-18:1) | mitochondrial membrane | 2.7.8.41 | A0A1G4M7K2_LACFM | -
CL synthase (1-16:0, 2-18:1, 3-16:0, 4-18:1), mitochondrial membrane | CDP-diacylglycerol (1-16:0, 2-18:1) + phosphatidylglycerol (1-16:0, 2-18:1) -> H+ + CMP + cardiolipin (1-16:0, 2-18:1, 3-16:0, 4-18:1) | mitochondrial membrane | 2.7.8.41 | A0A1G4M7K2_LACFM | -

Subsystem: Glycerophospholipid metabolism